A KEGG organism pathway
Organism: Halichoeres trimaculatus (threespot wrasse) (Eukaryotes > Animals > Fishes > other Teleostei)
Genes are placed on KEGG's reference pathway by orthology. The organism may not use every step.
Only part of this genome's gene assignments is listed here.

[Genes]
* dag1 (141789642): dystroglycan 1 [K06265]
* 141798918: dystroglycan 1 [K06265]
* 141804628: transferrin receptor [K06503]
* tfr1b (141807522): transferrin receptor [K06503]
* lamp1a (141788120): lysosomal-associated membrane protein 1/2 [K06528]
* lamp2 (141793325): lysosomal-associated membrane protein 1/2 [K06528]
* lamp1b (141808820): lysosomal-associated membrane protein 1/2 [K06528]
* pcdh7b (141784100): protocadherin delta 1 [K16498]
* pcdh9 (141787493): protocadherin delta 1 [K16498]
* pcdh20 (141787960): protocadherin delta 1 [K16498]
* pcdh1a (141791907): protocadherin delta 1 [K16498]
* pcdh11 (141793244): protocadherin delta 1 [K16498]
* 141793408: protocadherin delta 1 [K16498]
* pcdh20l (141793908): protocadherin delta 1 [K16498]
* pcdh7a (141805003): protocadherin delta 1 [K16498]

The pathway described above: Virion - Lassa virus and SFTS virus - Halichoeres trimaculatus (threespot wrasse)
KEGG pathway htc03273
Class: Genetic Information Processing > Information processing in viruses
